A KEGG organism pathway
Organism: Mycolicibacterium hassiacum (Prokaryotes > Bacteria > Actinomycetota > Mycolicibacterium)
Projected from a reference pathway through KEGG orthologs, so not all of it need apply to this organism.

Genes:
wecA (MHAS_02709): Decaprenyl-phosphate N-acetylglucosaminephosphotransferase [K02851; EC 2.7.8.33, 2.7.8.35]
mshA_1 (MHAS_00112): D-inositol-3-phosphate glycosyltransferase [K20999]

The pathway described above: Exopolysaccharide biosynthesis - Mycolicibacterium hassiacum
KEGG pathway mhas00543
Class: Metabolism > Glycan biosynthesis and metabolism
